S-adenosyl-L-methionine biosynthesis in Amphritea balenae

Class: Amino-acid biosynthesis. Proteins placed by automatic annotation (unreviewed entries).

Sub-pathway: S-adenosyl-L-methionine from L-methionine
Step 1 of 1: methionine adenosyltransferase (EC 2.5.1.6). Genes: metK (EHS89_18485, A0A3P1SJY6)
  L-methionine + ATP + H2O = S-adenosyl-L-methionine + phosphate + diphosphate [RHEA:21080]
